Organism: Bordetella petrii DSM 12804, genome GCF_000067205.1 (Betaproteobacteria); 9 of 11 orthologous groups of one pathway present.

- Gdh, Glucose 1-dehydrogenase (COG1063; EC 1.1.1.47): BPET_RS13330 (WP_012249546.1, 365 aa), BPET_RS20035 (WP_012250838.1, 343 aa)
- Gld, Glucose 1-dehydrogenase (COG2303; EC 1.1.5.9): BPET_RS14735 (WP_012249816.1, 536 aa), BPET_RS19465 (WP_012250726.1, 590 aa), BPET_RS24540 (WP_012251673.1, 542 aa)
- Gnl, Gluconolactonase (COG3386; EC 3.1.1.17): BPET_RS03695 (WP_041862681.1, 309 aa), BPET_RS03740 (WP_012247757.1, 294 aa), BPET_RS13565 (WP_012249591.1, 360 aa), BPET_RS17040 (WP_012250257.1, 291 aa), BPET_RS21070 (WP_012251039.1, 305 aa)
- GntF, Gluconate kinase (COG1070; EC 2.7.1.12): BPET_RS22145 (WP_012251192.1, 506 aa)
- Gad, Gluconate dehydratase (COG4948; EC 4.2.1.39): BPET_RS07085 (WP_041862778.1, 398 aa), BPET_RS07775 (WP_011489354.1, 370 aa), BPET_RS14710 (WP_012249811.1, 380 aa), BPET_RS16695 (WP_012250194.1, 373 aa), BPET_RS16725 (WP_012250200.1, 364 aa), BPET_RS16990 (WP_012250247.1, 380 aa), BPET_RS18930 (WP_012250628.1, 177 aa), BPET_RS18945 (WP_012250631.1, 221 aa), BPET_RS20000 (WP_012250831.1, 403 aa), BPET_RS22750 (WP_041864382.1, 388 aa)
- CutA, Glyceraldehyde dehydrogenase large chain (COG1529; EC 1.2.99.8): BPET_RS12505 (WP_012249383.1, 943 aa), BPET_RS14835 (WP_231852709.1, 730 aa), BPET_RS19965 (WP_012250826.1, 731 aa), BPET_RS20100 (WP_012250851.1, 719 aa), BPET_RS20950 (WP_085970276.1, 777 aa)
- CutB, Glyceraldehyde dehydrogenase medium chain (COG1319; EC 1.2.99.8): BPET_RS19970 (WP_012250827.1, 332 aa)
- CutC, Glyceraldehyde dehydrogenase small chain (COG2080; EC 1.2.99.8): BPET_RS12510 (WP_012249384.1, 182 aa), BPET_RS14830 (WP_012249834.1, 152 aa), BPET_RS19975 (WP_012250828.1, 172 aa), BPET_RS20105 (WP_012250852.1, 156 aa), BPET_RS20955 (WP_012251015.1, 155 aa)
- GarK, Glycerate 2-kinase (COG1929; EC 2.7.1.165): BPET_RS03860 (WP_012247779.1, 380 aa)
Not found in this genome: GntK (COG3265), GckA (COG2379)

Pathway or system: Non-phosphorylated Entner-Doudoroff pathway.
